Protein homeostasis > ubiquitin-proteasome system > 26S proteasome > 20S core particle > beta-type components > component beta type-3
Fragaria vesca, MapMan bin assignment (PLAZA 5.0)

Identifier: 19.2.5.1.2.3
Parent bin: Protein homeostasis > ubiquitin-proteasome system > 26S proteasome > 20S core particle > beta-type components

Genes assigned to this bin (1):
- FvH4_2g27460
